Bacterial secretion system - Corynebacterium uterequi
KEGG pathway cut03070
Organism: Corynebacterium uterequi (Prokaryotes > Bacteria > Actinomycetota > Corynebacterium)
Projected from a reference pathway through KEGG orthologs, so not all of it need apply to this organism.
Class: Environmental Information Processing > Membrane transport

[Genes]
secD (CUTER_06195): protein-export membrane protein, SecD/SecF family [K03072]
secF (CUTER_06190): protein-export membrane protein SecF [K03074]
CUTER_01465: preprotein translocase, SecE subunit [K03073]
CUTER_05825: protein translocase, SecG subunit [K03075]
secY (CUTER_01890): protein translocase subunit secY/sec61 alpha [K03076]
CUTER_06200: preprotein translocase, YajC subunit [K03210]
CUTER_10750: membrane protein insertase, YidC/Oxa1 family, C-terminal domain [K03217]
CUTER_11160: preprotein translocase subunit [K03217]
secA1 (CUTER_02575): preprotein translocase, SecA subunit [K03070; EC 7.4.2.8]
secA2 (CUTER_05275): protein translocase subunit secA [K03070; EC 7.4.2.8]
CUTER_07005: signal recognition particle-docking protein FtsY [K03110]
ffh (CUTER_06990): signal recognition particle subunit FFH/SRP54 (srp54) [K03106; EC 3.6.5.4]
CUTER_05415: twin arginine-targeting protein translocase, TatA/E family [K03116]
CUTER_04155: hypothetical protein [K03117]
tatC (CUTER_05410): twin arginine targeting protein translocase subunit TatC [K03118]
